Target: Qsox1
Organism: Mus musculus (translated from human by orthology)
Identifier: Q8BND5
Protein name: Sulfhydryl oxidase 1

Regulation collected from pathway and interaction resources:
Ar (Androgen receptor) induces transcription of Qsox1 [DoRothEA-A, DoRothEA-reviews, HTRIdb, DoRothEA confidence A; PMID 20610535]
E2f4 (Transcription factor E2F4) regulates transcription of Qsox1 [HTRIdb; PMID 17531812]
Nkx3-1 (Homeobox protein Nkx-3.1) represses transcription of Qsox1 [GOA; PMID 19597465]
Binding partners, no direction known: Ubqln4 [HPRD, SPIKE; PMID 16713569]